EMBL GEMs Gemmobacter aquatilis DSM 3857: genome-scale metabolic model of Gemmobacter aquatilis DSM 3857
Built automatically with CarveMe from the RefSeq genome (Machado et al. 2018, PMID 30192979).

The model has 1733 reactions, 1241 metabolites and 908 genes. Metabolites by compartment: cytosol 876, periplasm 202, extracellular space 163.
The model file names no subsystems; reactions are grouped by the subsystem or pathway that their identifiers have in BiGG, VMH, KEGG or MetaCyc, so a group may be only a fragment of its pathway.

Subsystems (reactions, genes):
- Exchange and demand reactions: 163, 0
- Cofactor and Prosthetic Group Biosynthesis: 132, 110
- Transport, Inner Membrane: 123, 94
- Glycerophospholipid metabolism: 119, 16
- Cell Envelope Biosynthesis: 108, 47
- Nucleotide Salvage Pathway: 100, 54
- Alternate Carbon Metabolism: 98, 92
- Transport, Outer Membrane Porin: 80, 4
- Transport: 73, 82
- Membrane Lipid Metabolism: 57, 37
- Inorganic Ion Transport and Metabolism: 42, 35
- Arginine and proline metabolism: 36, 36
- Transport, extracellular: 25, 14
- PHAs Metabolism: 24, 3
- Murein Recycling: 24, 15
- Glycolysis / Gluconeogenesis: 21, 26
- Oxidative Phosphorylation: 21, 24
- Purine and Pyrimidine Biosynthesis: 20, 20
- Tyrosine, Tryptophan, and Phenylalanine Metabolism: 20, 27
- Transport, Outer Membrane: 18, 5
- Lysine metabolism: 16, 12
- Valine, leucine, and isoleucine metabolism: 16, 17
- Methionine Metabolism: 15, 11
- Histidine metabolism: 15, 17
- Lipopolysaccharide Biosynthesis / Recycling: 15, 10
- Reactions with no subsystem: 13, 9
- Threonine and Lysine Metabolism: 12, 14
- Citric Acid Cycle: 11, 11
- Pentose phosphate pathway: 11, 12
- Murein Biosynthesis: 11, 10
- Amino Acid Metabolism: 10, 8
- Cysteine Metabolism: 10, 18
- Folate Metabolism: 10, 12
- Pyruvate metabolism: 9, 10
- Carbohydrates and related molecules: 9, 5
- Amino acids and related molecules: 9, 7
- Glycine and Serine Metabolism: 9, 9
- Membrane Metabolism: 9, 1
- 4 hydroxyphenylacetate catabolism: 7, 5
- Tyrosine metabolism: 7, 5
- Aromatic Compounds Degradation, B Ketoadipate pathway: 7, 11
- Alanine and Aspartate Metabolism: 7, 11
- Nitrogen metabolism: 7, 8
- Phosphate and sulfur: 7, 1
- Central Metabolism: 7, 13
- Nucleotides and nucleic acids: 6, 5
- Vitamins and Cofactor Biosynthesis: 6, 4
- Methylglyoxal Metabolism: 6, 7
- Aromatic Compound degradation: 6, 2
- Butanoate metabolism: 5, 5
- Anaplerotic Reactions: 5, 7
- NAD Metabolism: 5, 3
- Lipids: 4, 4
- Sulfur metabolism: 4, 5
- Valine, leucine and isoleucine degradation: 4, 1
- Fatty acid synthesis: 4, 2
- Fructose and mannose metabolism: 4, 3
- Glutamate metabolism: 4, 9
- Aromatic Acid Breakdown: 3, 4
- Fatty Acid Degradation: 3, 7
- Lysine biosynthesis: 3, 2
- Nucleotide Metabolism: 3, 4
- TCA cycle: 3, 3
- Glycerolipid metabolism: 3, 6
- Pyrimidine catabolism: 3, 3
- Polyprenyl Metabolism: 3, 2
- Fatty acid activation: 3, 6
- Fatty Acid Metabolism: 3, 0
- Membrane bioenergetics: 3, 1
- Glyoxylate and dicarboxylate metabolism: 3, 6
- 1 2 Propanediol Catabolism: 2, 2
- Redox Metabolism: 2, 2
- Tryptophan metabolism: 2, 5
- Purine metabolism: 2, 2
- ATP-driven transport: 2, 4
- Glycine, serine and threonine metabolism: 2, 3
- Alternate Carbon and Nitrogen source, Amines and Polyamines Metabolism: 2, 3
- Other Amino Acid Metabolism: 2, 3
- Transport, ABC system: 2, 7
- Secondary transporters: 2, 0
- Folate biosynthesis: 2, 1
- Riboflavin metabolism: 2, 4
- Photosynthesis: 2, 1
- Galactose metabolism: 2, 0
- Glyoxylate Metabolism: 2, 2
- Glycine, serine, alanine, and threonine metabolism: 2, 2
- Biomass and maintenance functions: 2, 3
- Respiration: 2, 2
- Ubiquinone and other terpenoid-quinone biosynthesis: 1, 0
- Benzoate degradation: 1, 3
- Urea cycle and metabolism of amino groups: 1, 1
- Propanoate metabolism: 1, 1
- Alternate Carbon, Butanediol Metabolism: 1, 4
- Nucleotides: 1, 1
- Coenzymes and prosthetic groups: 1, 1
- Purine metabolism (De novo): 1, 2
- IMP Biosynthesis: 1, 2
- Stickland Reaction: 1, 1
- Methane metabolism: 1, 4
- Glycolysis: 1, 2
- Putative Transporters: 1, 0
- One carbon pool by folate: 1, 5
- Calvin cycle/Pentose phosphate pathway: 1, 0
- Glutathione metabolism: 1, 1
- Terpenoid backbone biosynthesis: 1, 1
- Fatty acid elongation: 1, 2
- Channel-type facilitator: 1, 5
- Starch and sucrose metabolism: 1, 2
- Inositol Metabolism: 1, 1
- Other: 1, 0
- ORN transport: 1, 4
- Photorespiration/Glyoxylate Degredation: 1, 1
- Vitamin B6 metabolism: 1, 1
- Pyridoxine Metabolism: 1, 1
- Pentose and glucuronate interconversions: 1, 1
- PEP-dependent transporter: 1, 0
- Alanine, aspartate and glutamate metabolism: 1, 1
- Oxidoreduction of electron transfer metabolites: 1, 1
- SUCC transport: 1, 1
- Energy Metabolism: 1, 1
- Cofactor and Prosthetic Group Metabolism: 1, 3
- Pyrimidine metabolism: 1, 1
- UREA CYCLE: 1, 3

Biomass reaction Biomass reaction: 0.000215957 10-Formyltetrahydrofolate + 0.497466 L-Alanine + 0.000215957 S-Adenosyl-L-methionine + 0.286451 L-Arginine + 0.233442 L-Asparagine + 0.233442 L-Aspartate + 52.4155 ATP + 0.00504062 Calcium + 0.00504062 Chloride + 0.000557809 Coenzyme A + 9.68419e-05 Co2+ + 0.129292 CTP + 0.000686609 Cu2+ + 0.0886878 L-Cysteine + 0.0253397 DATP + 0.0261638 DCTP + 0.0261638 DGTP + 0.0253397 DTTP + 0.000215957 Flavin adenine dinucleotide oxidized + 0.00650293 Fe2+ + 0.00756142 Fe3+ + 0.254849 L-Glutamine + 0.254849 L-Glutamate + 0.59329 Glycine + 0.208303 GTP + 47.0666 H2O + 0.0917461 L-Histidine + 0.281354 L-Isoleucine + 0.189029 Potassium + 0.436303 L-Leucine + 0.332324 L-Lysine + 0.148832 L-Methionine + 0.00840103 Magnesium + 0.000215957 5,10-Methylenetetrahydrofolate + 0.000669178 Mn2+ + 9.68419e-05 Menaquinol 8 + 0.00177318 Nicotinamide adenine dinucleotide + 0.000432883 Nicotinamide adenine dinucleotide phosphate + 0.179414 L-Phenylalanine + 0.214074 L-Proline + 0.000215957 Pyridoxal 5'-phosphate + 0.000215957 Riboflavin + 0.208977 L-Serine + 0.004201 Sulfate + 0.000215957 5,6,7,8-Tetrahydrofolate + 0.000215957 Thiamine diphosphate + 0.245675 L-Threonine + 0.0550478 L-Tryptophan + 0.133541 L-Tyrosine + 0.0968419 Undecaprenyl-diphospho-N-acetylmuramoyl-(N-acetylglucosamine)-L-ala-D-glu-meso-2,6-diaminopimeloyl-D-ala-D-ala + 0.139553 UTP + 0.409798 L-Valine + 0.000330231 Zinc => 52.2462 ADP + 52.2462 H+ + 52.242 Phosphate + 0.749462 Diphosphate